Organism: Quercus lobata
Source: MapMan bin assignment (PLAZA 5.0)

Genes assigned to this bin (3):
- LOC115957454 (vacuolar protein sorting-associated protein 22 homolog 1-like)
- LOC115959189 (vacuolar protein sorting-associated protein 22 homolog 1)
- QL08p011467

MapMan bin: Vesicle trafficking > endocytic trafficking > ESCRT-mediated sorting > ESCRT-II complex > component VPS22
Identifier: 22.4.1.2.1
Parent bin: Vesicle trafficking > endocytic trafficking > ESCRT-mediated sorting > ESCRT-II complex
